Phosphate and sulfur in Mycobacterium mucogenicum CSUR P2099
Subsystem of EMBL GEMs Mycobacterium mucogenicum CSUR P2099, a genome-scale metabolic model of Mycobacterium mucogenicum CSUR P2099. It holds 8 reactions and 2 genes.
The model file names no subsystems; reactions are grouped by the subsystem or pathway that their identifiers have in BiGG, VMH, KEGG or MetaCyc, so a group may be only a fragment of its pathway.

reaction | equation | compartment | EC | gene rule | PMID
FDMO1: FMN dependent monooxygenase  ethanesulfonate | O2 + Ethanesulfonate + Flavin mononucleotide reduced → Acetaldehyde + FMN + H+ + H2O + Sulfite | cytosol | - | BN2644_RS15555 | -
SULR_1: Sulfite reductase  NADPH2 | 4 H+ + 3 NADPH + Sulfite → 3 H2O + Hydrogen sulfide + 3 NADP+ | cytosol | 1.8.1.2 | BN2644_RS23655 | -
FDMO_1: FmnRD dependent monooxygenase  methanesulfonate | Methanesulfonate + O2 + Flavin mononucleotide reduced → Formaldehyde + FMN + H+ + H2O + Sulfite | cytosol | - | BN2644_RS15555 | -
FDMO2_1: FMN dependent monooxygenase  butanesulfonate | O2 + Butanesulfonate + Flavin mononucleotide reduced → Butanal + FMN + H+ + H2O + Sulfite | cytosol | - | BN2644_RS15555 | -
FDMO3_1: FMN dependent monooxygenase  hexanesulfonate | O2 + Flavin mononucleotide reduced + Hexanesulfonate → FMN + H+ + H2O + Sulfite + Hexanal | cytosol | - | BN2644_RS15555 | -
FDMO4_1: FMN dependent monooxygenase  taurine | O2 + Taurine + Flavin mononucleotide reduced → FMN + H+ + H2O + Sulfite + Aminoacetaldehyde | cytosol | - | BN2644_RS15555 | -
FDMO5_1: FMN dependent monooxygenase  sulfoacetate | O2 + Flavin mononucleotide reduced + Sulfoacetate → FMN + Glyoxylate + H+ + H2O + Sulfite | cytosol | - | BN2644_RS15555 | -
FDMO6_1: FMN dependent monooxygenase  isethionate | O2 + Flavin mononucleotide reduced + Isethionate → FMN + Glycolaldehyde + H+ + H2O + Sulfite | cytosol | - | BN2644_RS15555 | -